Organism: Solemya elarraichensis gill symbiont. Proteins placed by automatic annotation (unreviewed entries).

Sub-pathway: L-tryptophan from chorismate
Step 1 of 5: anthranilate synthase (EC 4.1.3.27). Genes: trpE (BOW52_01015, A0A1T2LCU8)
  chorismate + L-glutamine = anthranilate + pyruvate + L-glutamate + H(+) [RHEA:21732]
Step 2 of 5: anthranilate phosphoribosyltransferase (EC 2.4.2.18); indole-3-glycerol-phosphate synthase (EC 4.1.1.48). Genes: trpD (BOW52_01025, A0A1T2LCT9)
  N-(5-phospho-beta-D-ribosyl)anthranilate + diphosphate = 5-phospho-alpha-D-ribose 1-diphosphate + anthranilate [RHEA:11768]
  1-(2-carboxyphenylamino)-1-deoxy-D-ribulose 5-phosphate + H(+) = (1S,2R)-1-C-(indol-3-yl)glycerol 3-phosphate + CO2 + H2O [RHEA:23476]
Step 5 of 5: tryptophan synthase (EC 4.2.1.20). Genes: BOW52_11005 (A0A1T2KTE1), BOW52_08735 (A0A1T2KZS9), trpA (BOW52_08730, A0A1T2KZX7)
  (1S,2R)-1-C-(indol-3-yl)glycerol 3-phosphate + L-serine = D-glyceraldehyde 3-phosphate + L-tryptophan + H2O [RHEA:10532]

Pathway: L-tryptophan biosynthesis (amino-acid biosynthesis) in Solemya elarraichensis gill symbiont.
